Naphthalene degradation in Collimonas fungivorans (strain Ter331)
Subsystem of Path2Models BMID000000142025, a genome-scale metabolic model of Collimonas fungivorans (strain Ter331). It holds 3 reactions and 5 genes.
The model assigns no subsystems; reactions are grouped by the KEGG pathway of their KEGG reaction, so a group may be only a fragment of its pathway. Arrows are two-way because the pipeline did not curate directions.

1. 1-hydroxymethylnaphthalene:NAD+ oxidoreductase, EC 1.1.1.1
   H(+) + NADH(2-) + 1-naphthaldehyde <-> (1-naphthyl)methanol + NAD(+)  (intracellular)
   Genes: CFU_2422 or CFU_3297
   KEGG R06917

2. (2-naphthyl)methanol:NAD+ oxidoreductase, EC 1.1.1.1, 1.1.1.90
   H(+) + NADH(2-) + 2-naphthaldehyde <-> (2-naphthyl)methanol + NAD(+)  (intracellular)
   Genes: CFU_2422 or CFU_3297
   KEGG R06927

3. 2-hydroxy-2H-chromene-2-carboxylate---(3E)-4-(2-hydroxyphenyl)-2-oxobut-3-enoate isomerase, EC 5.99.1.4
   2-hydroxychromene-2-carboxylate <-> (3E)-4-(2-hydroxyphenyl)-2-oxobut-3-enoate  (intracellular)
   Genes: MetaCyc_GJNH_669_MONOMER or MetaCyc_GJNH_3899_MONOMER or MetaCyc_GJNH_4304_MONOMER
   KEGG R05137

Genes: CFU_2422, CFU_3297, MetaCyc_GJNH_669_MONOMER, MetaCyc_GJNH_3899_MONOMER, MetaCyc_GJNH_4304_MONOMER